Pathway: RNA polymerase - Lactuca sativa (garden lettuce)
KEGG pathway lsv03020
Organism: Lactuca sativa (garden lettuce) (Eukaryotes > Plants > Eudicots > Daisy family)
Projected from a reference pathway through KEGG orthologs, so not all of it need apply to this organism.
Class: Genetic Information Processing > Transcription

## Genes
- 122195286: LOW QUALITY PROTEIN: DNA-directed RNA polymerase subunit beta-like [K03043; EC 2.7.7.6]
- rpoB (3772845): RNA polymerase beta subunit [K03043; EC 2.7.7.6]
- LOC128126414 (128126414): DNA-directed RNA polymerase subunit beta-like [K03043; EC 2.7.7.6]
- 128133466: DNA-directed RNA polymerase subunit beta-like [K03043; EC 2.7.7.6]
- 122197871: DNA-directed RNA polymerase subunit beta'' [K03046; EC 2.7.7.6]
- 122194862: DNA-directed RNA polymerase subunit beta'-like [K03046; EC 2.7.7.6]
- 122195388: DNA-directed RNA polymerase subunit beta' [K03046; EC 2.7.7.6]
- RNAP (40498763): RNA polymerase [K03046; EC 2.7.7.6]
- rpoC1 (3772823): RNA polymerase beta' subunit [K03046; EC 2.7.7.6]
- rpoC2 (3772824): RNA polymerase beta'' subunit [K03046; EC 2.7.7.6]
- 122195841: DNA-directed RNA polymerase subunit beta' [K03046; EC 2.7.7.6]
- 128126415: DNA-directed RNA polymerase subunit beta' [K03046; EC 2.7.7.6]
- LOC122194844 (122194844): LOW QUALITY PROTEIN: DNA-directed RNA polymerase subunit alpha-like [K03040; EC 2.7.7.6]
- LOC122194916 (122194916): DNA-directed RNA polymerase subunit alpha [K03040; EC 2.7.7.6]
- LOC122198258 (122198258): DNA-directed RNA polymerase subunit alpha [K03040; EC 2.7.7.6]
- rpoA (3772822): RNA polymerase alpha subunit [K03040; EC 2.7.7.6]
- LOC128126404 (128126404): DNA-directed RNA polymerase subunit alpha [K03040; EC 2.7.7.6]
- 128132171: DNA-directed RNA polymerase subunit alpha-like [K03040; EC 2.7.7.6]
- 122196513: DNA-directed RNA polymerase subunit alpha [K03040; EC 2.7.7.6]
- 111892690: DNA-directed RNA polymerase II subunit RPB2 [K03010; EC 2.7.7.6]
- 111892691: DNA-directed RNA polymerase II subunit RPB2 [K03010; EC 2.7.7.6]
- NRPB1 (111916783): DNA-directed RNA polymerase II subunit RPB1 [K03006; EC 2.7.7.6]
- 111903175: DNA-directed RNA polymerases II, IV and V subunit 3 [K03011]
- NRPB11 (111908305): DNA-directed RNA polymerases II, IV and V subunit 11 [K03008]
- 111895435: DNA-directed RNA polymerases IV and V subunit 4 [K03012]
- NRPB4 (111918901): DNA-directed RNA polymerase II subunit 4 [K03012]
- NRPB7 (111887592): DNA-directed RNA polymerase II subunit RPB7 [K03015]
- NRPB9A (111914160): DNA-directed RNA polymerases II, IV and V subunit 9A [K03017]
- LOC111905005 (111905005): DNA-directed RNA polymerase III subunit 2-like [K03021; EC 2.7.7.6]
- LOC111905952 (111905952): LOW QUALITY PROTEIN: DNA-directed RNA polymerase III subunit 2 [K03021; EC 2.7.7.6]
- 111880896: DNA-directed RNA polymerase III subunit 1 isoform X1 [K03018; EC 2.7.7.6]
- 111882585: DNA-directed RNA polymerase III subunit 1 [K03018; EC 2.7.7.6]
- RPC14 (111907239): uncharacterized protein LOC111907239 [K03020]
- LOC111907974 (111907974): uncharacterized protein LOC111907974 [K03027]
- 111918883: uncharacterized protein LOC111918883 [K03023]
- 111900785: uncharacterized protein LOC111900785 isoform X1 [K03023]
- 111892546: uncharacterized protein LOC111892546 isoform X1 [K03026]
- 111889944: uncharacterized protein LOC111889944 [K03026]
- LOC111901857 (111901857): uncharacterized protein LOC111901857 [K14721]
- LOC111901895 (111901895): uncharacterized protein LOC111901895 [K14721]
- 111917308: uncharacterized protein LOC111917308 [K03025]
- 111883738: uncharacterized protein LOC111883738 [K03024]
- LOC111891592 (111891592): uncharacterized protein LOC111891592 isoform X1 [K03022]
- LOC111916763 (111916763): uncharacterized protein LOC111916763 [K25304]
- LOC111908151 (111908151): uncharacterized protein LOC111908151 [K03019]
- LOC111913953 (111913953): uncharacterized protein LOC111913953 [K03019]
- LOC111876758 (111876758): uncharacterized protein LOC111876758 [K03019]
- NRPA2 (111880634): DNA-directed RNA polymerase I subunit 2 [K03002; EC 2.7.7.6]
- NRPA1 (111878626): DNA-directed RNA polymerase I subunit 1 [K02999; EC 2.7.7.6]
- 111917345: DNA-directed RNA polymerase I subunit RPA12 [K03000]
- LOC111910320 (111910320): DNA-directed RNA polymerase I subunit rpa49 [K03005]
- RPB5E (111914768): DNA-directed RNA polymerase V subunit 5C [K03013]
- 111910305: DNA-directed RNA polymerases II and IV subunit 5A [K03013]
- NRPB5 (111907076): DNA-directed RNA polymerases II and IV subunit 5A [K03013]
- NRPE5 (111904100): DNA-directed RNA polymerase V subunit 5A [K03013]
- 111887390: DNA-directed RNA polymerases II and IV subunit 5A [K03013]
- LOC111918586 (111918586): DNA-directed RNA polymerases II, IV and V subunit 6A [K03014]
- LOC111904147 (111904147): DNA-directed RNA polymerases II and V subunit 6B [K03014]
- 111898203: DNA-directed RNA polymerases II and V subunit 8A [K03016]
- 111903462: DNA-directed RNA polymerases II, IV and V subunit 8B isoform X1 [K03016]
- NRPB12 (122194389): DNA-directed RNA polymerases II, IV and V subunit 12 [K03009]
- 111917443: DNA-directed RNA polymerases II, IV and V subunit 12-like [K03009]
- 111907648: DNA-directed RNA polymerases I, II, and III subunit RPABC5 [K03007]
- 111885589: DNA-directed RNA polymerases I, II, and III subunit RPABC5 [K03007]
- NRPD1A (111920789): DNA-directed RNA polymerase IV subunit 1 isoform X1 [K16250; EC 2.7.7.6]
- NRPD1B (111880828): DNA-directed RNA polymerase V subunit 1 [K16251; EC 2.7.7.6]
- NRPD2A (111915066): DNA-directed RNA polymerases IV and V subunit 2 [K16252; EC 2.7.7.6]
- NRPE7 (111877051): DNA-directed RNA polymerase V subunit 7 [K16253]
- 111877054: DNA-directed RNA polymerase IV subunit 7 [K16253]
